Glutathione metabolism in Vagococcus fluvialis DSM 5731
Subsystem of AGORA2 Vagococcus fluvialis DSM 5731, a genome-scale metabolic model of Vagococcus fluvialis DSM 5731, version 2.01. It holds 5 reactions and 6 genes.

1. Alanyl Aminopeptidase (Cys-Gly), EC 3.4.11.1, 3.4.11.2, 3.4.11.23, 3.4.13.-, 3.4.13.18
   L-cysteinylglycine + H2O → L-cysteine + Glycine  (cytosol)
   Genes: (map [DFR54_RS05320] or map [DFR54_RS06605]) or (DFR54_RS08625 or DFR54_RS07000)

2. Gamma-Glutamylcysteine Synthetase, EC 6.3.2.2
   ATP + L-cysteine + L-glutamate → ADP + gamma-L-Glutamyl-L-cysteine + H+ + phosphate  (cytosol)
   Genes: gshAB [DFR54_RS04595]

3. Glutathione Synthetase, EC 6.3.2.3
   ATP + gamma-L-Glutamyl-L-cysteine + Glycine → ADP + Reduced glutathione + H+ + phosphate  (cytosol)
   Genes: gshAB [DFR54_RS04595]

4. Glutathione Peroxidase, EC 1.11.1.9
   2 Reduced glutathione + Hydrogen peroxide → Oxidized glutathione + 2 H2O  (cytosol)
   Genes: DFR54_RS12425

5. glutathione disulfide reductase, EC 1.8.1.7
   2 Reduced glutathione + NADP+ ⇌ Oxidized glutathione + H+ + NADPH  (cytosol)
   Genes: gor [DFR54_RS01800]